L-arabinose degradation via L-ribulose in Aureibaculum marinum

Class: Carbohydrate degradation. Proteins placed by automatic annotation (unreviewed entries).

Sub-pathway: D-xylulose 5-phosphate from L-arabinose (bacterial route)
Step 1 of 3: L-arabinose isomerase (EC 5.3.1.4). Genes: araA (EGM88_11290, A0A3N4NV41)
  beta-L-arabinopyranose = L-ribulose [RHEA:14821]
Step 2 of 3: ribulokinase (EC 2.7.1.16). Genes: EGM88_11300 (A0A3N4NI01)
  L-ribulose + ATP = L-ribulose 5-phosphate + ADP + H(+) [RHEA:22072]
